Arginine biosynthesis - Paenibacillus barcinonensis
KEGG pathway pbac00220
Organism: Paenibacillus barcinonensis (Prokaryotes > Bacteria > Bacilli > Paenibacillus)
Projected from a reference pathway through KEGG orthologs, so not all of it need apply to this organism.
Class: Metabolism > Amino acid metabolism

Ornithine biosynthesis, glutamate => ornithine (module M00028, complete in this genome):
(1) L-Glutamate => N-Acetyl-L-glutamate. Acetyl-CoA + L-Glutamate <=> CoA + N-Acetyl-L-glutamate (R00259, EC 2.3.1.1). Catalysed by amino-acid N-acetyltransferase: HUB98_08600; glutamate N-acetyltransferase / amino-acid N-acetyltransferase: argJ (HUB98_14105); N-acetylglutamate synthase: HUB98_21415.
(2) N-Acetyl-L-glutamate => N-Acetyl-L-glutamate 5-phosphate. ATP + N-Acetyl-L-glutamate <=> ADP + N-Acetyl-L-glutamate 5-phosphate (R02649, EC 2.7.2.8). Catalysed by acetylglutamate kinase: argB (HUB98_14100).
(3) N-Acetyl-L-glutamate 5-phosphate => N-Acetyl-L-glutamate 5-semialdehyde. N-Acetyl-L-glutamate 5-semialdehyde + Orthophosphate + NADP+ <=> N-Acetyl-L-glutamate 5-phosphate + NADPH + H+ (R03443, EC 1.2.1.38). Catalysed by N-acetyl-gamma-glutamyl-phosphate reductase: HUB98_14110.
(4) N-Acetyl-L-glutamate 5-semialdehyde => N-Acetylornithine. N-Acetylornithine + 2-Oxoglutarate <=> N-Acetyl-L-glutamate 5-semialdehyde + L-Glutamate (R02283, EC 2.6.1.11). Catalysed by acetylornithine/N-succinyldiaminopimelate aminotransferase: HUB98_14095.
(5) N-Acetylornithine <=> L-Ornithine. N-Acetylornithine + L-Glutamate <=> L-Ornithine + N-Acetyl-L-glutamate (R02282, EC 2.3.1.35). Catalysed by glutamate N-acetyltransferase / amino-acid N-acetyltransferase: argJ.

Arginine biosynthesis, ornithine => arginine (module M00844, complete in this genome):
(1) Carbamoyl phosphate + L-Ornithine => L-Citrulline. Carbamoyl phosphate + L-Ornithine <=> Orthophosphate + L-Citrulline (R01398, EC 2.1.3.3). Catalysed by ornithine carbamoyltransferase: argF (HUB98_19330), argF (HUB98_14090).
(2) L-Citrulline + L-Aspartate => N-(L-Arginino)succinate. ATP + L-Citrulline + L-Aspartate <=> AMP + Diphosphate + N-(L-Arginino)succinate (R01954, EC 6.3.4.5). Catalysed by argininosuccinate synthase: HUB98_14085.
(3) N-(L-Arginino)succinate => L-Arginine + Fumarate. N-(L-Arginino)succinate <=> Fumarate + L-Arginine (R01086, EC 4.3.2.1). Catalysed by argininosuccinate lyase: argH (HUB98_14080).

Ornithine-ammonia cycle (module M00978, partly present):
(1) Ammonia => L-Glutamine. ATP + L-Glutamate + Ammonia <=> ADP + Orthophosphate + L-Glutamine (R00253, EC 6.3.1.2). Catalysed by glutamine synthetase: glnA (HUB98_25510), glnA (HUB98_04105).
(2) L-Glutamine => Carbamoyl phosphate. 2 ATP + L-Glutamine + HCO3- + H2O <=> 2 ADP + Orthophosphate + L-Glutamate + Carbamoyl phosphate (R00575, EC 6.3.5.5). Catalysed by carbamoyl-phosphate synthase large subunit: carB (HUB98_07995); carbamoyl-phosphate synthase small subunit: carA (HUB98_08000).
(3) Carbamoyl phosphate => L-Citrulline. Reaction R01398 (argF), as in step 1 of module M00844.
(4) L-Citrulline => N-(L-Arginino)succinate. Reaction R01954 (HUB98_14085), as in step 2 of module M00844.
(5) N-(L-Arginino)succinate => L-Arginine. Reaction R01086 (argH), as in step 3 of module M00844.
(6) L-Arginine => CO2 + Ammonia. Reaction R13308. No gene is listed for this step.

Further reactions:
  L-Arginine => L-Ornithine + Urea. L-Arginine + H2O <=> L-Ornithine + Urea (R00551, EC 3.5.3.1). Catalysed by arginase: rocF (HUB98_18745).
  L-Glutamate <=> Ammonia. L-Glutamate + NADP+ + H2O <=> 2-Oxoglutarate + Ammonia + NADPH + H+ (R00248, EC 1.4.1.4). Catalysed by glutamate dehydrogenase (NADP+): gdhA (HUB98_09780).
  L-Arginine <=> L-Citrulline. 2 L-Arginine + 3 Reduced flavodoxin + 4 Oxygen <=> 2 L-Citrulline + 2 Nitric oxide + 3 Oxidized flavodoxin + 4 H2O (R11711, EC 1.14.14.47). Catalysed by nitric-oxide synthase, bacterial: HUB98_15100.
  L-Glutamine => Ammonia. L-Glutamine + H2O <=> L-Glutamate + Ammonia (R00256, EC 3.5.1.2, 6.3.5.5). Catalysed by glutaminase: glsA (HUB98_07350); carbamoyl-phosphate synthase large subunit: carB; carbamoyl-phosphate synthase small subunit: carA; phosphoribosylformylglycinamidine synthase subunit PurQ / glutaminase: purQ (HUB98_20890).
  Urea => Ammonia + HCO3-. Urea + 2 H2O <=> HCO3- + 2 Ammonia (R13420, EC 3.5.1.5). Catalysed by urease subunit alpha: ureC (HUB98_02035); urease subunit gamma/beta: ureA (HUB98_02040).

Modules complete in this genome:
  Ornithine biosynthesis, glutamate => ornithine (M00028)
  Arginine biosynthesis, ornithine => arginine (M00844)
